L-phenylalanine biosynthesis in Pseudoxanthomonas wuyuanensis

Class: Amino-acid biosynthesis. Proteins placed by automatic annotation (unreviewed entries).

Sub-pathway: phenylpyruvate from prephenate
Step 1 of 1: prephenate dehydratase (EC 4.2.1.51); chorismate mutase (EC 5.4.99.5). Genes: SAMN06296416_101932 (A0A286CZR7)
  prephenate + H(+) = 3-phenylpyruvate + CO2 + H2O [RHEA:21648]
  chorismate = prephenate [RHEA:13897]
